# Naphthalene degradation - Idiomarina loihiensis GSL 199
KEGG pathway ili00626
Organism: Idiomarina loihiensis GSL 199 (Prokaryotes > Bacteria > other Gammaproteobacteria > Idiomarina)
Projected from a reference pathway through KEGG orthologs, so not all of it need apply to this organism.
Class: Metabolism > Xenobiotics biodegradation and metabolism

[Reactions]
  1-Hydroxymethylnaphthalene => 1-Naphthaldehyde. 1-Hydroxymethylnaphthalene + NAD+ <=> 1-Naphthaldehyde + NADH + H+ (R06917, EC 1.1.1.1). Catalysed by S-(hydroxymethyl)glutathione dehydrogenase / alcohol dehydrogenase: K734_08925; alcohol dehydrogenase: K734_03990.
  (2-Naphthyl)methanol => 2-Naphthaldehyde. (2-Naphthyl)methanol + NAD+ <=> 2-Naphthaldehyde + NADH + H+ (R06927, EC 1.1.1.1). Catalysed by S-(hydroxymethyl)glutathione dehydrogenase / alcohol dehydrogenase: K734_08925; alcohol dehydrogenase: K734_03990.
